# Cytoskeleton organisation > microfilament network > actin-membrane compartment interaction > NET-type actin-membrane nexus protein families > actin-binding protein (NET2)

Organism: Oryza sativa Kitaake
Source: MapMan bin assignment (PLAZA 5.0)

Genes assigned to this bin (5):
- OsKitaake01g391200
- OsKitaake01g493400
- OsKitaake05g015000
- OsKitaake05g191100
- OsKitaake07g285600

Identifier: 20.2.5.1.2
Parent bin: Cytoskeleton organisation > microfilament network > actin-membrane compartment interaction > NET-type actin-membrane nexus protein families
